Organism: Sagittula P11, genome GCF_002814095.1 (Alphaproteobacteria); 5 of 8 orthologous groups of one pathway present.

- UbiE, Ubiquinone/menaquinone biosynthesis C-methylase UbiE/MenG (COG2226): CDO87_RS00400 (WP_100926916.1, 236 aa), CDO87_RS05630 (WP_100927868.1, 276 aa), CDO87_RS06435 (WP_100928013.1, 229 aa), CDO87_RS10470 (WP_100928726.1, 250 aa), CDO87_RS12760 (WP_100929127.1, 336 aa), CDO87_RS15110 (WP_100929543.1, 210 aa)
- CypX, Cytochrome P450 (COG2124; EC 1.14.14.46): CDO87_RS00960 (WP_100927023.1, 453 aa), CDO87_RS03160 (WP_100927415.1, 418 aa), CDO87_RS04030 (WP_100927576.1, 391 aa), CDO87_RS07895 (WP_100928274.1, 401 aa), CDO87_RS08185 (WP_100928321.1, 451 aa), CDO87_RS19560 (WP_100930332.1, 390 aa)
  a C2-C8-saturated long-chain fatty acyl-[ACP] + 2 reduced [flavodoxin] + 3 O2 = 6-carboxyhexanoyl-[ACP] + a fatty aldehyde + 2 oxidized [flavodoxin] + 3 H2O + 3 H(+)
- BioF, 7-keto-8-aminopelargonate synthetase (COG0156; EC 2.3.1.47): CDO87_RS20460 (WP_100930492.1, 407 aa)
  6-carboxyhexanoyl-[ACP] + L-alanine + H(+) = (8S)-8-amino-7-oxononanoate + holo-[ACP] + CO2
- BioA, Adenosylmethionine-8-amino-7-oxononanoate aminotransferase (COG0161; EC 2.6.1.62): CDO87_RS02595 (WP_100927312.1, 473 aa), CDO87_RS03180 (WP_100927419.1, 451 aa), CDO87_RS04525 (WP_100930834.1, 463 aa), CDO87_RS08455 (WP_100928368.1, 439 aa), CDO87_RS09280 (WP_100928515.1, 467 aa), CDO87_RS11780 (WP_100928952.1, 457 aa)
  (8S)-8-amino-7-oxononanoate + S-adenosyl-L-methionine = S-adenosyl-4-methylsulfanyl-2-oxobutanoate + (7R,8S)-7,8-diammoniononanoate
- BirA2, Biotin-protein ligase (COG0340; EC 6.3.4.15): CDO87_RS18990 (WP_100930232.1, 244 aa), CDO87_RS22560 (WP_100931170.1, 233 aa)
  biotin + L-lysyl-[protein] + ATP = N(6)-biotinyl-L-lysyl-[protein] + AMP + diphosphate + H(+)
Not found in this genome: BioW (COG1424), BioD (COG0132), BioB (COG0502)

Pathway or system: Biotin biosynthesis.
